Tricarboxylic acid cycle in Parvibaculum sedimenti

Class: Carbohydrate metabolism. Proteins placed by automatic annotation (unreviewed entries).

Sub-pathway: isocitrate from oxaloacetate
Step 1 of 2: citrate synthase (unknown stereospecificity) (EC 2.3.3.16); citrate (Si)-synthase (EC 2.3.3.1). Genes: gltA (F2P47_12840, A0A6N6VKB1), F2P47_04360 (A0A6N6VLK1)
  oxaloacetate + acetyl-CoA + H2O = citrate + CoA + H(+) [RHEA:16845]
Step 2 of 2: aconitate hydratase (EC 4.2.1.3); 2-methylisocitrate dehydratase (EC 4.2.1.99). Genes: acnA (F2P47_02965, A0A6N6VLG9)
  citrate = D-threo-isocitrate [RHEA:10336]
  (2S,3R)-3-hydroxybutane-1,2,3-tricarboxylate = 2-methyl-cis-aconitate + H2O [RHEA:17941]

Sub-pathway: succinate from succinyl-CoA (ligase route)
Step 1 of 1: succinate--CoA ligase (ADP-forming) (EC 6.2.1.5); succinate--CoA ligase (GDP-forming) (EC 6.2.1.4). Genes: sucD (F2P47_02720, A0A6N6VQW7)
  succinate + ATP + CoA = succinyl-CoA + ADP + phosphate [RHEA:17661]
  GTP + succinate + CoA = succinyl-CoA + GDP + phosphate [RHEA:22120]
Step 1 of 1: succinate--CoA ligase (ADP-forming) (EC 6.2.1.5); succinate--CoA ligase (GDP-forming) (EC 6.2.1.4); malate--CoA ligase (EC 6.2.1.9). Genes: sucC (F2P47_02725, A0A6N6VNH2)
  succinate + ATP + CoA = succinyl-CoA + ADP + phosphate [RHEA:17661]
  GTP + succinate + CoA = succinyl-CoA + GDP + phosphate [RHEA:22120]
  (S)-malate + ATP + CoA = (S)-malyl-CoA + ADP + phosphate [RHEA:26193]

Sub-pathway: fumarate from succinate (eukaryal route)
Step 1 of 1: succinate dehydrogenase (EC 1.3.5.1). Genes: F2P47_02805 (A0A6N6VKK9), sdhB (F2P47_02800, A0A6N6VMF7)
  a quinone + succinate = fumarate + a quinol [RHEA:40523]

Sub-pathway: (S)-malate from fumarate
Step 1 of 1: fumarate hydratase (EC 4.2.1.2). Genes: fumC (F2P47_14165, A0A6N6VI01)
  (S)-malate = fumarate + H2O [RHEA:12460]

Not placed at a step:
Other members. Genes: F2P47_04365 (A0A6N6VKA0), sdhD (F2P47_02810, A0A6N6VL96)
